16bestgem Saccharina japonica: glycogen degradation II
Organism: Saccharina japonica
3 reactions and 11 genes.

1. hexokinase (GLUCOKIN-RXN)
   D-glucopyranose + ATP → ADP + H+ + D-glucopyranose 6-phosphate  (cytosol)
   Genes: (SJ13355) or (SJ04919) or (SJ07672) or (SJ19906) or (SJ12224)

2. alpha-D-Glucose 1-phosphate 1,6-phosphomutase (PHOSPHOGLUCMUT-RXN)
   α-D-glucopyranose 1-phosphate ⇌ D-glucopyranose 6-phosphate  (cytosol)
   Genes: (SJ05004) or (SJ18341) or (SJ12467) or (SJ12510) or (SJ02279)

3. RXN-19947
   an α-limit dextrin → a debranched α-limit dextrin  (cytosol)
   Genes: SJ01507